A KEGG organism pathway
Organism: Alteromonas mediterranea U8 (Prokaryotes > Bacteria > other Gammaproteobacteria > Alteromonas)
Derived from the reference map by orthology, which does not show that the pathway is active here.

## Reaction sequence 1
(1) Pyruvate => (S)-2-Acetolactate. (S)-2-Acetolactate + CO2 <=> 2 Pyruvate (R00226, EC 2.2.1.6). Catalysed by acetolactate synthase I/II/III large subunit: I634_02740, I634_17830; acetolactate synthase I/III small subunit: I634_02745.
(2) (S)-2-Acetolactate <=> 3-Hydroxy-3-methyl-2-oxobutanoic acid (R05071, EC 1.1.1.86). Catalysed by ketol-acid reductoisomerase: I634_18965.
(3) 3-Hydroxy-3-methyl-2-oxobutanoic acid <=> (R)-2,3-Dihydroxy-3-methylbutanoate. (R)-2,3-Dihydroxy-3-methylbutanoate + NADP+ <=> 3-Hydroxy-3-methyl-2-oxobutanoic acid + NADPH + H+ (R04440, EC 1.1.1.86). Catalysed by ketol-acid reductoisomerase: I634_18965.
- Alternative to steps 2-3: (S)-2-Acetolactate => (R)-2,3-Dihydroxy-3-methylbutanoate. (R)-2,3-Dihydroxy-3-methylbutanoate + NADP+ <=> (S)-2-Acetolactate + NADPH + H+ (R04439, EC 1.1.1.86). Catalysed by ketol-acid reductoisomerase: I634_18965.
(4) (R)-2,3-Dihydroxy-3-methylbutanoate => 3-Methyl-2-oxobutanoic acid. (R)-2,3-Dihydroxy-3-methylbutanoate <=> 3-Methyl-2-oxobutanoic acid + H2O (R04441, EC 4.2.1.9). Catalysed by dihydroxy-acid dehydratase: I634_18945.
(5) 3-Methyl-2-oxobutanoic acid => L-Valine. L-Valine + 2-Oxoglutarate <=> 3-Methyl-2-oxobutanoic acid + L-Glutamate (R01214, EC 2.6.1.42). Catalysed by branched-chain amino acid aminotransferase: I634_02190.
(6) New starting compound: 2-Oxobutanoate => (S)-2-Aceto-2-hydroxybutanoate. Pyruvate + 2-Oxobutanoate <=> (S)-2-Aceto-2-hydroxybutanoate + CO2 (R08648, EC 2.2.1.6). Catalysed by acetolactate synthase I/II/III large subunit: I634_02740, I634_17830; acetolactate synthase I/III small subunit: I634_02745.
(7) (S)-2-Aceto-2-hydroxybutanoate <=> (R)-3-Hydroxy-3-methyl-2-oxopentanoate (R05069, EC 1.1.1.86). Catalysed by ketol-acid reductoisomerase: I634_18965.
(8) (R)-3-Hydroxy-3-methyl-2-oxopentanoate <=> (R)-2,3-Dihydroxy-3-methylpentanoate. (R)-2,3-Dihydroxy-3-methylpentanoate + NADP+ <=> (R)-3-Hydroxy-3-methyl-2-oxopentanoate + NADPH + H+ (R05068, EC 1.1.1.86). Catalysed by ketol-acid reductoisomerase: I634_18965.
(9) (R)-2,3-Dihydroxy-3-methylpentanoate => (S)-3-Methyl-2-oxopentanoic acid. (R)-2,3-Dihydroxy-3-methylpentanoate <=> (S)-3-Methyl-2-oxopentanoic acid + H2O (R05070, EC 4.2.1.9). Catalysed by dihydroxy-acid dehydratase: I634_18945.
(10) (S)-3-Methyl-2-oxopentanoic acid => L-Isoleucine. L-Isoleucine + 2-Oxoglutarate <=> (S)-3-Methyl-2-oxopentanoic acid + L-Glutamate (R02199, EC 2.6.1.42). Catalysed by branched-chain amino acid aminotransferase: I634_02190.

## Reaction sequence 2
(1) 3-Methyl-2-oxobutanoic acid + Acetyl-CoA => alpha-Isopropylmalate. alpha-Isopropylmalate + CoA <=> Acetyl-CoA + 3-Methyl-2-oxobutanoic acid + H2O (R01213, EC 2.3.3.13). Catalysed by 2-isopropylmalate synthase: I634_04720.
(2) alpha-Isopropylmalate <=> (2R,3S)-3-Isopropylmalate. alpha-Isopropylmalate <=> 2-Isopropylmaleate + H2O (R03968, EC 4.2.1.33). Catalysed by 3-isopropylmalate/(R)-2-methylmalate dehydratase large subunit: I634_04710; 3-isopropylmalate/(R)-2-methylmalate dehydratase small subunit: leuD (I634_04705). Then: (2R,3S)-3-Isopropylmalate <=> 2-Isopropylmaleate + H2O (R04001, EC 4.2.1.33). Catalysed by 3-isopropylmalate/(R)-2-methylmalate dehydratase large subunit: I634_04710; 3-isopropylmalate/(R)-2-methylmalate dehydratase small subunit: leuD.
(3) (2R,3S)-3-Isopropylmalate => 4-Methyl-2-oxopentanoate. (2R,3S)-3-Isopropylmalate + NAD+ <=> (2S)-2-Isopropyl-3-oxosuccinate + NADH + H+ (R04426, EC 1.1.1.85). Catalysed by 3-isopropylmalate dehydrogenase: I634_04715. Then: 4-Methyl-2-oxopentanoate + CO2 <=> (2S)-2-Isopropyl-3-oxosuccinate (R01652). Non-enzymatic.

## Reaction sequence 3 (genes listed for only part of it)
(1) Pyruvate => (R)-2-Methylmalate. Reaction R07399. No gene is listed for this step.
(2) (R)-2-Methylmalate => 2-Methylmaleate. (R)-2-Methylmalate <=> 2-Methylmaleate + H2O (R03896, EC 4.2.1.35). Catalysed by 3-isopropylmalate/(R)-2-methylmalate dehydratase large subunit: I634_04710; 3-isopropylmalate/(R)-2-methylmalate dehydratase small subunit: leuD.
(3) 2-Methylmaleate => D-erythro-3-Methylmalate. 2-Methylmaleate + H2O <=> D-erythro-3-Methylmalate (R03898, EC 4.2.1.35). Catalysed by 3-isopropylmalate/(R)-2-methylmalate dehydratase large subunit: I634_04710; 3-isopropylmalate/(R)-2-methylmalate dehydratase small subunit: leuD.
(4) D-erythro-3-Methylmalate => 2-Oxobutanoate. 2-Oxobutanoate + CO2 + NADH + H+ <=> D-erythro-3-Methylmalate + NAD+ (R00994, EC 1.1.1.85). Catalysed by 3-isopropylmalate dehydrogenase: I634_04715.

## Further reactions
- L-Threonine => 2-Oxobutanoate. L-Threonine <=> 2-Oxobutanoate + Ammonia (R00996, EC 4.3.1.19). Catalysed by threonine dehydratase: I634_16480, I634_18940.
- 3-Methyl-2-oxobutanoic acid <=> L-Valine. L-Valine + Pyruvate <=> 3-Methyl-2-oxobutanoic acid + L-Alanine (R01215, EC 2.6.1.66). Catalysed by alanine-synthesizing transaminase: I634_11195.
- 3-Methyl-2-oxobutanoic acid => L-Valine. L-Valine + H2O + NAD+ <=> 3-Methyl-2-oxobutanoic acid + Ammonia + NADH + H+ (R01434, EC 1.4.1.9). Catalysed by leucine dehydrogenase: I634_05675.
- (S)-3-Methyl-2-oxopentanoic acid => L-Isoleucine. L-Isoleucine + NAD+ + H2O <=> (S)-3-Methyl-2-oxopentanoic acid + Ammonia + NADH + H+ (R02196, EC 1.4.1.9). Catalysed by leucine dehydrogenase: I634_05675.
- L-Leucine <=> 4-Methyl-2-oxopentanoate. L-Leucine + H2O + NAD+ <=> 4-Methyl-2-oxopentanoate + Ammonia + NADH + H+ (R01088, EC 1.4.1.9). Catalysed by leucine dehydrogenase: I634_05675.
- L-Leucine <=> 4-Methyl-2-oxopentanoate. L-Leucine + 2-Oxoglutarate <=> 4-Methyl-2-oxopentanoate + L-Glutamate (R01090, EC 2.6.1.42). Catalysed by branched-chain amino acid aminotransferase: I634_02190.

The pathway described above: Valine, leucine and isoleucine biosynthesis - Alteromonas mediterranea U8
KEGG pathway amao00290
Class: Metabolism > Amino acid metabolism

## Modules complete in this genome
- Valine/isoleucine biosynthesis, pyruvate => valine / 2-oxobutanoate => isoleucine (M00019)
- Isoleucine biosynthesis, threonine => 2-oxobutanoate => isoleucine (M00570)
- Leucine biosynthesis, 2-oxoisovalerate => 2-oxoisocaproate (M00432)
